Coenzyme A biosynthesis in Jonesia denitrificans DSM 20603

Class: Cofactor biosynthesis. Proteins placed by automatic annotation (unreviewed entries).

Sub-pathway: CoA from (R)-pantothenate
Step 1 of 5: pantothenate kinase (EC 2.7.1.33). Genes: coaA (Jden_0622, C7R171)
  (R)-pantothenate + ATP = (R)-4'-phosphopantothenate + ADP + H(+) [RHEA:16373]
Step 3 of 5: phosphopantothenoylcysteine decarboxylase (EC 4.1.1.36); phosphopantothenate--cysteine ligase (CTP) (EC 6.3.2.5). Genes: coaBC (Jden_1316, C7R4B5)
  N-[(R)-4-phosphopantothenoyl]-L-cysteine + H(+) = (R)-4'-phosphopantetheine + CO2 [RHEA:16793]
  (R)-4'-phosphopantothenate + L-cysteine + CTP = N-[(R)-4-phosphopantothenoyl]-L-cysteine + CMP + diphosphate + H(+) [RHEA:19397]
Step 4 of 5: pantetheine-phosphate adenylyltransferase (EC 2.7.7.3). Genes: coaD (Jden_1671, C7QYS9)
  (R)-4'-phosphopantetheine + ATP + H(+) = 3'-dephospho-CoA + diphosphate [RHEA:19801]
Step 5 of 5: dephospho-CoA kinase (EC 2.7.1.24). Genes: coaE (Jden_1232, C7R431)
  3'-dephospho-CoA + ATP = ADP + CoA + H(+) [RHEA:18245]
